A KEGG organism pathway
Organism: Pseudomonas asiatica (Prokaryotes > Bacteria > other Gammaproteobacteria > Pseudomonas)
Projected from a reference pathway through KEGG orthologs, so not all of it need apply to this organism.
Only part of this genome's gene assignments is listed here.

## Reaction sequence 1
(1) L-Arginine => N2-Succinyl-L-arginine. Succinyl-CoA + L-Arginine <=> CoA + N2-Succinyl-L-arginine (R00832, EC 2.3.1.109). Catalysed by arginine N-succinyltransferase: astA (LG197_25885), aruF (LG197_25890).
(2) N2-Succinyl-L-arginine => N2-Succinyl-L-ornithine. N2-Succinyl-L-arginine + 2 H2O <=> N2-Succinyl-L-ornithine + CO2 + 2 Ammonia (R04189, EC 3.5.3.23). Catalysed by succinylarginine dihydrolase: astB (LG197_25875).
(3) N2-Succinyl-L-ornithine => N-Succinyl-L-glutamate 5-semialdehyde. N2-Succinyl-L-ornithine + 2-Oxoglutarate <=> N-Succinyl-L-glutamate 5-semialdehyde + L-Glutamate (R04217, EC 2.6.1.81). Catalysed by succinylornithine aminotransferase: LG197_25895.
(4) N-Succinyl-L-glutamate 5-semialdehyde => N-Succinyl-L-glutamate. N-Succinyl-L-glutamate 5-semialdehyde + NAD+ + H2O <=> N-Succinyl-L-glutamate + NADH + H+ (R05049, EC 1.2.1.71). Catalysed by succinylglutamic semialdehyde dehydrogenase: astD (LG197_25880).
(5) N-Succinyl-L-glutamate => L-Glutamate. N-Succinyl-L-glutamate + H2O <=> L-Glutamate + Succinate (R00411, EC 3.5.1.96). Catalysed by succinylglutamate desuccinylase: astE (LG197_25865).

## Reaction sequence 2
(1) L-Glutamate => L-Glutamyl 5-phosphate. ATP + L-Glutamate <=> ADP + L-Glutamyl 5-phosphate (R00239, EC 2.7.2.11). Catalysed by glutamate 5-kinase: proB (LG197_08650).
(2) L-Glutamyl 5-phosphate => L-Glutamate 5-semialdehyde. L-Glutamate 5-semialdehyde + Orthophosphate + NADP+ <=> L-Glutamyl 5-phosphate + NADPH + H+ (R03313, EC 1.2.1.41). Catalysed by glutamate-5-semialdehyde dehydrogenase: LG197_01735.
(3) L-Glutamate 5-semialdehyde <=> (S)-1-Pyrroline-5-carboxylate. L-Glutamate 5-semialdehyde <=> (S)-1-Pyrroline-5-carboxylate + H2O (R03314). Non-enzymatic.
(4) (S)-1-Pyrroline-5-carboxylate <=> L-Proline. L-Proline + NADP+ <=> (S)-1-Pyrroline-5-carboxylate + NADPH + H+ (R01251, EC 1.5.1.2). Catalysed by pyrroline-5-carboxylate reductase: proC (LG197_03180).

## Reaction sequence 3
(1) L-Proline => (S)-1-Pyrroline-5-carboxylate. L-Proline + Quinone <=> (S)-1-Pyrroline-5-carboxylate + Hydroquinone (R01253, EC 1.5.5.2). Catalysed by RHH-type transcriptional regulator, proline utilization regulon repressor / proline dehydrogenase / delta 1-pyrroline-5-carboxylate dehydrogenase: putA (LG197_02415).
(2) (S)-1-Pyrroline-5-carboxylate <=> L-Glutamate 5-semialdehyde. L-Glutamate 5-semialdehyde <=> (S)-1-Pyrroline-5-carboxylate + H2O (R03314). Non-enzymatic.
(3) L-Glutamate 5-semialdehyde => L-Glutamate. L-Glutamate 5-semialdehyde + NADP+ + H2O <=> L-Glutamate + NADPH + H+ (R13148, EC 1.2.1.88). Catalysed by RHH-type transcriptional regulator, proline utilization regulon repressor / proline dehydrogenase / delta 1-pyrroline-5-carboxylate dehydrogenase: putA.

## Reaction sequence 4 (genes listed for only part of it)
(1) Putrescine => gamma-L-Glutamylputrescine. Reaction R07414.
(2) gamma-L-Glutamylputrescine => gamma-Glutamyl-gamma-aminobutyraldehyde. gamma-L-Glutamylputrescine + H2O + Oxygen <=> gamma-Glutamyl-gamma-aminobutyraldehyde + Ammonia + Hydrogen peroxide (R07415, EC 1.4.3.-). Catalysed by gamma-glutamylputrescine oxidase: LG197_26310.
(3) gamma-Glutamyl-gamma-aminobutyraldehyde => 4-(L-gamma-Glutamylamino)butanoate. gamma-Glutamyl-gamma-aminobutyraldehyde + NAD+ + H2O <=> 4-(L-gamma-Glutamylamino)butanoate + NADH + H+ (R07417, EC 1.2.1.99). Catalysed by 4-(gamma-glutamylamino)butanal dehydrogenase: LG197_15990. Alternatively: gamma-Glutamyl-gamma-aminobutyraldehyde + NADP+ + H2O <=> 4-(L-gamma-Glutamylamino)butanoate + NADPH + H+ (R07418, EC 1.2.1.99). Catalysed by 4-(gamma-glutamylamino)butanal dehydrogenase: LG197_15990.
(4) 4-(L-gamma-Glutamylamino)butanoate => 4-Aminobutanoate. Reaction R07419.

## Reaction sequence 5 (genes listed for only part of it)
(1) L-Arginine => Agmatine. L-Arginine <=> Agmatine + CO2 (R00566, EC 4.1.1.19). Catalysed by arginine decarboxylase: LG197_24375; arginine decarboxylase: speA (LG197_08025).
(2) Agmatine => Putrescine. Agmatine + H2O <=> Putrescine + Urea (R01157, EC 3.5.3.11). Catalysed by agmatinase: speB (LG197_13865).
(3) New starting compound: S-Adenosyl-L-methionine => S-Adenosylmethioninamine. Reaction R00178.
(4) S-Adenosylmethioninamine + Putrescine => Spermidine. Reaction R01920.

## Reaction sequence 6 (genes listed for only part of it)
(1) Putrescine => N-Acetylputrescine. Reaction R01156.
(2) N-Acetylputrescine => N4-Acetylaminobutanal. N-Acetylputrescine + H2O + Oxygen <=> N4-Acetylaminobutanal + Ammonia + Hydrogen peroxide (R04025, EC 1.4.3.4). Catalysed by monoamine oxidase: LG197_02610.
(3) N4-Acetylaminobutanal => 4-Acetamidobutanoate. N4-Acetylaminobutanal + NAD+ + H2O <=> 4-Acetamidobutanoate + NADH + H+ (R05050, EC 1.2.1.3). Catalysed by aldehyde dehydrogenase (NAD+): LG197_21530.
(4) 4-Acetamidobutanoate => 4-Aminobutanoate. Reaction R01987.

## Further reactions
* (S)-1-Pyrroline-5-carboxylate <=> L-Proline. L-Proline + NAD+ <=> (S)-1-Pyrroline-5-carboxylate + NADH + H+ (R01248, EC 1.5.1.2). Catalysed by pyrroline-5-carboxylate reductase: proC.
* L-Ornithine => Putrescine. L-Ornithine <=> Putrescine + CO2 (R00670, EC 4.1.1.17). Catalysed by ornithine decarboxylase: LG197_09850, LG197_14710.
* 4-Guanidinobutanamide => 4-Guanidinobutanoate. 4-Guanidinobutanamide + H2O <=> 4-Guanidinobutanoate + Ammonia (R03180, EC 3.5.1.4). Catalysed by amidase: LG197_19680, LG197_20495, LG197_22405.
* 4-Guanidinobutanoate <=> 4-Aminobutanoate. 4-Guanidinobutanoate + H2O <=> 4-Aminobutanoate + Urea (R01990, EC 3.5.3.7). Catalysed by guanidinobutyrase: speB (LG197_26110).
* L-Arginine => 5-Guanidino-2-oxopentanoate. L-Arginine + Pyruvate <=> 5-Guanidino-2-oxopentanoate + L-Alanine (R08197, EC 2.6.1.84). Catalysed by arginine:pyruvate transaminase: LG197_21535.
* 5-Guanidino-2-oxopentanoate => 4-Guanidinobutanal. 5-Guanidino-2-oxopentanoate <=> 4-Guanidinobutanal + CO2 (R03178, EC 4.1.1.75). Catalysed by 5-guanidino-2-oxopentanoate decarboxylase: LG197_21545.
* 4-Guanidinobutanal => 4-Guanidinobutanoate. 4-Guanidinobutanal + NAD+ + H2O <=> 4-Guanidinobutanoate + NADH + H+ (R03177, EC 1.2.1.54). Catalysed by 4-guanidinobutyraldehyde dehydrogenase / NAD-dependent aldehyde dehydrogenase: LG197_04255, LG197_16540.
* Agmatine => N-Carbamoylputrescine. Agmatine + H2O <=> N-Carbamoylputrescine + Ammonia (R01416, EC 3.5.3.12). Catalysed by agmatine deiminase: aguA (LG197_06430).
* 4-Aminobutyraldehyde => 4-Aminobutanoate. 4-Aminobutyraldehyde + NADP+ + H2O <=> 4-Aminobutanoate + NADPH + H+ (R01986, EC 1.2.1.3). Catalysed by aldehyde dehydrogenase (NAD+): LG197_21530.
* 4-Aminobutyraldehyde => 4-Aminobutanoate. 4-Aminobutyraldehyde + NAD+ + H2O <=> 4-Aminobutanoate + NADH + H+ (R02549, EC 1.2.1.19, 1.2.1.3, 1.2.1.-). Catalysed by aldehyde dehydrogenase (NAD+): LG197_21530; aminobutyraldehyde dehydrogenase: LG197_10800; 4-guanidinobutyraldehyde dehydrogenase / NAD-dependent aldehyde dehydrogenase: LG197_04255, LG197_16540.
* Putrescine => 4-Aminobutyraldehyde. Putrescine + Pyruvate <=> 4-Aminobutyraldehyde + L-Alanine (R08714, EC 2.6.1.113). Catalysed by putrescine---pyruvate transaminase: LG197_03655, LG197_15985, LG197_16285.
* Carboxyspermidine => Spermidine. Carboxyspermidine <=> Spermidine + CO2 (R09081, EC 4.1.1.96). Catalysed by carboxynorspermidine decarboxylase: nspC (LG197_20510).
* Creatine => Urea + Sarcosine. Creatine + H2O <=> Sarcosine + Urea (R01566, EC 3.5.3.3). Catalysed by creatinase: LG197_16690.
* Creatinine <=> Creatine. Creatinine + H2O <=> Creatine (R01884, EC 3.5.2.10). Catalysed by creatinine amidohydrolase: LG197_16680.
* Creatinine => N-Methylhydantoin. Creatinine + H2O <=> N-Methylhydantoin + Ammonia (R02922, EC 3.5.4.21). Catalysed by cytosine/creatinine deaminase: codA (LG197_01385), codA (LG197_19270).
* N-Methylhydantoin <=> N-Carbamoylsarcosine. ATP + N-Methylhydantoin + 2 H2O <=> ADP + Orthophosphate + N-Carbamoylsarcosine (R03187, EC 3.5.2.14). Catalysed by N-methylhydantoinase A: LG197_01370; N-methylhydantoinase B: LG197_01365.
* N-Carbamoylsarcosine => Sarcosine. N-Carbamoylsarcosine + H2O <=> Sarcosine + CO2 + Ammonia (R01563, EC 3.5.1.59). Catalysed by N-carbamoylsarcosine amidase: LG197_01350.
* L-Glutamate 5-semialdehyde => L-Glutamate. L-Glutamate 5-semialdehyde + NAD+ + H2O <=> L-Glutamate + NADH + H+ (R00245, EC 1.2.1.88). Catalysed by RHH-type transcriptional regulator, proline utilization regulon repressor / proline dehydrogenase / delta 1-pyrroline-5-carboxylate dehydrogenase: putA.
* (S)-1-Pyrroline-5-carboxylate => L-Glutamate. (S)-1-Pyrroline-5-carboxylate + NAD+ + 2 H2O <=> L-Glutamate + NADH + H+ (R00707, EC 1.2.1.88). Catalysed by RHH-type transcriptional regulator, proline utilization regulon repressor / proline dehydrogenase / delta 1-pyrroline-5-carboxylate dehydrogenase: putA.
* L-1-Pyrroline-3-hydroxy-5-carboxylate => Hydroxyproline. Hydroxyproline + NAD+ <=> L-1-Pyrroline-3-hydroxy-5-carboxylate + NADH + H+ (R03291, EC 1.5.1.2). Catalysed by pyrroline-5-carboxylate reductase: proC.
* L-1-Pyrroline-3-hydroxy-5-carboxylate => Hydroxyproline. Hydroxyproline + NADP+ <=> L-1-Pyrroline-3-hydroxy-5-carboxylate + NADPH + H+ (R03293, EC 1.5.1.2). Catalysed by pyrroline-5-carboxylate reductase: proC.
* L-4-Hydroxyglutamate semialdehyde => L-erythro-4-Hydroxyglutamate. L-erythro-4-Hydroxyglutamate + NADH + H+ <=> L-4-Hydroxyglutamate semialdehyde + NAD+ + H2O (R05051, EC 1.2.1.88). Catalysed by RHH-type transcriptional regulator, proline utilization regulon repressor / proline dehydrogenase / delta 1-pyrroline-5-carboxylate dehydrogenase: putA.
* L-1-Pyrroline-3-hydroxy-5-carboxylate => L-erythro-4-Hydroxyglutamate. L-1-Pyrroline-3-hydroxy-5-carboxylate + NAD+ + 2 H2O <=> L-erythro-4-Hydroxyglutamate + NADH + H+ (R04444, EC 1.2.1.88). Catalysed by RHH-type transcriptional regulator, proline utilization regulon repressor / proline dehydrogenase / delta 1-pyrroline-5-carboxylate dehydrogenase: putA.
* L-1-Pyrroline-3-hydroxy-5-carboxylate => L-erythro-4-Hydroxyglutamate. L-1-Pyrroline-3-hydroxy-5-carboxylate + NADP+ + 2 H2O <=> L-erythro-4-Hydroxyglutamate + NADPH + H+ (R04445, EC 1.2.1.88). Catalysed by RHH-type transcriptional regulator, proline utilization regulon repressor / proline dehydrogenase / delta 1-pyrroline-5-carboxylate dehydrogenase: putA.
* L-Proline <=> D-Proline (R01255, EC 5.1.1.4). Catalysed by proline racemase: LG197_26720.
* Peptide => L-Proline. Peptide + H2O <=> L-Proline + Peptide (R00135, EC 3.4.11.5). Catalysed by proline iminopeptidase: pip (LG197_02840).
* Carboxynorspermidine => Norspermidine. Carboxynorspermidine <=> Norspermidine + CO2 (R09082, EC 4.1.1.96). Catalysed by carboxynorspermidine decarboxylase: nspC.

Name of this pathway: Arginine and proline metabolism - Pseudomonas asiatica
KEGG pathway pasi00330
Class: Metabolism > Amino acid metabolism

## Modules complete in this genome
* Proline biosynthesis, glutamate => proline (M00015)
* Arginine succinyltransferase pathway, arginine => glutamate (M00879)
* Proline degradation, proline => glutamate (M00970)
